One subsystem of EMBL GEMs Streptococcus plurextorum DSM 22810, a genome-scale metabolic model of Streptococcus plurextorum DSM 22810: 11 reactions and 11 genes.
The model file names no subsystems; reactions are grouped by the subsystem or pathway that their identifiers have in BiGG, VMH, KEGG or MetaCyc, so a group may be only a fragment of its pathway.

1. 3-deoxy-D-arabino-heptulosonate 7-phosphate synthetase, EC 2.5.1.54
   D-Erythrose 4-phosphate + H2O + Phosphoenolpyruvate → 2-Dehydro-3-deoxy-D-arabino-heptonate 7-phosphate + Phosphate  (cytosol)
   Genes: WP_027972602.1

2. 3-dehydroquinate synthase, EC 4.2.3.4
   2-Dehydro-3-deoxy-D-arabino-heptonate 7-phosphate → 3-Dehydroquinate + Phosphate  (cytosol)
   Genes: WP_027971560.1 or WP_027971566.1

3. 3-dehydroquinate dehydratase, irreversible, EC 4.2.1.10
   3-Dehydroquinate → 3-Dehydroshikimate + H2O  (cytosol)
   Genes: WP_027971558.1

4. Shikimate dehydrogenase, EC 1.1.1.282
   3-Dehydroshikimate + H+ + NADPH ⇌ NADP+ + Shikimate  (cytosol)
   Genes: WP_027971559.1

5. Shikimate kinase, EC 2.7.1.71
   ATP + Shikimate → ADP + H+ + Shikimate 5-phosphate  (cytosol)
   Genes: WP_027971566.1

6. 3-phosphoshikimate 1-carboxyvinyltransferase, EC 2.5.1.19
   Phosphoenolpyruvate + Shikimate 5-phosphate ⇌ 5-O-(1-Carboxyvinyl)-3-phosphoshikimate + Phosphate  (cytosol)
   Genes: WP_027971565.1

7. Chorismate synthase, EC 4.2.3.5
   5-O-(1-Carboxyvinyl)-3-phosphoshikimate → Chorismate + Phosphate  (cytosol)
   Genes: WP_027971561.1

8. Chorismate mutase, EC 5.4.99.5
   Chorismate → Prephenate  (cytosol)
   Genes: WP_027971746.1

9. Prephenate dehydrogenase, EC 1.3.1.12
   NAD+ + Prephenate → 3-(4-Hydroxyphenyl)pyruvate + CO2 + NADH  (cytosol)
   Genes: WP_027971562.1

10. Prephenate dehydratase, EC 4.2.1.91
   H+ + Prephenate → CO2 + H2O + Phenylpyruvate  (cytosol)
   Genes: WP_027971567.1 or WP_027971746.1

11. Phenylalanine transaminase, EC 2.6.1.9
   2-Oxoglutarate + L-Phenylalanine ⇌ L-Glutamate + Phenylpyruvate  (cytosol)
   Genes: WP_027971795.1

Subsystem: Tyrosine, Tryptophan, and Phenylalanine Metabolism